Organism: Bacillus coahuilensis p1.1.43. Proteins placed by automatic annotation (unreviewed entries).

Sub-pathway: S-adenosylmethioninamine from S-adenosyl-L-methionine
Step 1 of 1: adenosylmethionine decarboxylase (EC 4.1.1.50). Genes: speH (Q75_11405, A0A147K6L8), speD (Q75_03195, A0A147KB19)
  S-adenosyl-L-methionine + H(+) = S-adenosyl 3-(methylsulfanyl)propylamine + CO2 [RHEA:15981]

Pathway: S-adenosylmethioninamine biosynthesis (amine and polyamine biosynthesis) in Bacillus coahuilensis p1.1.43.
